Zeatin biosynthesis - Populus trichocarpa (black cottonwood)
KEGG pathway pop00908
Organism: Populus trichocarpa (black cottonwood) (Eukaryotes > Plants > Eudicots > Willow family)
Derived from the reference map by orthology, which does not show that the pathway is active here.
Class: Metabolism > Metabolism of terpenoids and polyketides

Zeatin is a member of the cytokinin family, a class of phytohormones involved in various processes of growth and development in plants. Most abundant cytokinins are adenine-type, where the N6 position of adenine is substituted with an isoprenoid, such as in zeatin, or an aromatic side chain, such as in kinetin. Zeatin can be synthesized in two different pathways: the tRNA pathway and the AMP pathway. In the tRNA pathway zeatin is a recycled product of isopentenylated tRNAs. In the AMP pathway zeatin is synthesized from an isopentenyl donor, dimethylallyl diphosphate (DMAPP), and AMP, ADP, or ATP by isopentenyltransferases. After synthesis cytokinins can be glucosylated.

Reactions
* Dimethylallyl diphosphate + tRNA => tRNA containing 6-isopentenyladenosine. Dimethylallyl diphosphate + tRNA adenine <=> Diphosphate + tRNA containing 6-isopentenyladenosine (R01122, EC 2.5.1.75). Catalysed by tRNA dimethylallyltransferase: 7459107, 7478627.
* UDP-glucose + cis-Zeatin => O-beta-D-Glucopyranosyl-cis-zeatin + UDP. UDP-glucose + cis-Zeatin <=> UDP + O-beta-D-Glucopyranosyl-cis-zeatin (R07260, EC 2.4.1.215). Catalysed by cis-zeatin O-glucosyltransferase: 7468988, 7473599, 7496123.
* Dimethylallyl diphosphate + AMP => N6-(delta2-Isopentenyl)-adenosine 5'-monophosphate. Dimethylallyl diphosphate + AMP <=> Diphosphate + N6-(delta2-Isopentenyl)-adenosine 5'-monophosphate (R04038, EC 2.5.1.27). Catalysed by adenylate dimethylallyltransferase (cytokinin synthase): 7461197, 7466281, 7466894, 7479856, 7481630, 7486764, 7497975.
* N6-(delta2-Isopentenyl)-adenosine 5'-monophosphate => trans-Zeatin riboside monophosphate. N6-(delta2-Isopentenyl)-adenosine 5'-monophosphate + [Reduced NADPH---hemoprotein reductase] + Oxygen <=> trans-Zeatin riboside monophosphate + [Oxidized NADPH---hemoprotein reductase] + H2O (R08055). Catalysed by cytokinin trans-hydroxylase: 18099500, 7456820.
* Dihydrozeatin + UDP-glucose => UDP + Dihydrozeatin-O-glucoside. Dihydrozeatin + UDP-glucose <=> Dihydrozeatin-O-glucoside + UDP (R08076, EC 2.4.1.-). Catalysed by UDP-glucosyltransferase 73C: 7486735.
* N6-(Delta2-Isopentenyl)-adenine => 3-Methyl-2-butenal + Adenine. N6-(Delta2-Isopentenyl)-adenine + H2O + Acceptor <=> Adenine + 3-Methyl-2-butenal + Reduced acceptor (R05708, EC 1.5.99.12). Catalysed by cytokinin dehydrogenase: 18094319, 7462570, 7462767, 7468923, 7477637, 7479715, 7492296, 7496121, 7497623.
* Dimethylallyl diphosphate + ATP => Isopentenyladenosine-5'-triphosphate. Dimethylallyl diphosphate + ATP <=> Isopentenyladenosine-5'-triphosphate + Diphosphate (R08051, EC 2.5.1.112). Catalysed by adenylate dimethylallyltransferase (cytokinin synthase): 7461197, 7466281, 7466894, 7479856, 7481630, 7486764, 7497975.
* Isopentenyladenosine-5'-triphosphate => trans-Zeatin riboside triphosphate. Isopentenyladenosine-5'-triphosphate + [Reduced NADPH---hemoprotein reductase] + Oxygen <=> trans-Zeatin riboside triphosphate + [Oxidized NADPH---hemoprotein reductase] + H2O (R08053). Catalysed by cytokinin trans-hydroxylase: 18099500, 7456820.
* Isopentenyladenosine-5'-diphosphate => trans-Zeatin riboside diphosphate. Isopentenyladenosine-5'-diphosphate + [Reduced NADPH---hemoprotein reductase] + Oxygen <=> trans-Zeatin riboside diphosphate + [Oxidized NADPH---hemoprotein reductase] + H2O (R08054). Catalysed by cytokinin trans-hydroxylase: 18099500, 7456820.
* Dimethylallyl diphosphate + ADP => Isopentenyladenosine-5'-diphosphate. Dimethylallyl diphosphate + ADP <=> Isopentenyladenosine-5'-diphosphate + Diphosphate (R08052, EC 2.5.1.112). Catalysed by adenylate dimethylallyltransferase (cytokinin synthase): 7461197, 7466281, 7466894, 7479856, 7481630, 7486764, 7497975.

Compounds on the reference map, across all species
ATP; ADP; UDP; S-Adenosyl-L-methionine; AMP; UDP-glucose; Acetate; tRNA; Adenine; 5'-Methylthioadenosine; UDP-D-xylose; Dimethylallyl diphosphate; Zeatin; O-Acetyl-L-serine; Lupinate; Discadenine; Dihydrozeatin; O-beta-D-Xylosylzeatin; O-beta-D-Glucosylzeatin; N6-(Delta2-Isopentenyl)-adenine; tRNA containing 6-isopentenyladenosine; N6-(delta2-Isopentenyl)-adenosine 5'-monophosphate; 3-Methyl-2-butenal; cis-Zeatin; O-beta-D-Glucopyranosyl-cis-zeatin; Isopentenyladenosine-5'-triphosphate; Isopentenyladenosine-5'-diphosphate; Isopentenyl adenosine; trans-Zeatin riboside triphosphate; trans-Zeatin riboside diphosphate; trans-Zeatin riboside monophosphate; trans-Zeatin riboside; cis-Zeatin riboside monophosphate; trans-Zeatin-7-beta-D-glucoside; Dihydrozeatin riboside monophosphate; Dihydrozeatin riboside; Dihydrozeatin-O-glucoside; cis-Zeatin riboside; cis-Prenyl-tRNA
